Synthesis of PI

Organism: Saccharomyces cerevisiae
Source: Reactome R-SCE-1483226; GO: phosphatidylinositol biosynthetic process (GO:0006661)

Inferred computationally, by protein orthology, from the curated human pathway; names of forms and residue numbers follow that pathway's proteins.

Parent pathway: Glycerophospholipid biosynthesis

References, PMID: 3718705, 9407135

Steps, following the curated links (steps without a link are placed after those that make their inputs):

Step 1. PITPNM1,2,3 exchange PI for PA
Inputs: PA [plasma membrane] + PI [endoplasmic reticulum membrane]
Outputs: PA [endoplasmic reticulum membrane] + PI [plasma membrane]
Catalyst: PITPNM3 (YOR022C) [cytosol], phosphatidylinositol transfer activity
Where:
  PA = phosphatidate(2-)
  PI = 1-phosphatidyl-1D-myo-inositol(1-)
References, PMID: 26028218, 17377520, 25887399, 10022914

Step 2. PA is converted to CDP-DAG by CDS1
Inputs: PA [endoplasmic reticulum membrane] + CTP [cytosol]
Outputs: CDP-DAG [endoplasmic reticulum membrane] + PPi [cytosol]
Catalyst: CDS1:Mg2+ [endoplasmic reticulum membrane], phosphatidate cytidylyltransferase activity (EC 2.7.7.41)
Where:
  CDP-DAG = CDP-diacylglycerol(2-)
  CDS1:Mg2+ = complex of CDS1(1-461), Mg2+
References, PMID: 3718705, 9407135
Follows, from another pathway: 1-acyl LPA is acylated to PA by AGPAT (LPAAT) (in Synthesis of PA); PC is hydrolyzed to PA and choline by PLD1/2 (in Synthesis of PA)
Next: step 3

Step 3. CDP-DAG is converted to PI by CDIPT
Inputs: CDP-DAG [endoplasmic reticulum membrane] + Ins [cytosol]
Outputs: PI [endoplasmic reticulum membrane] + CMP [cytosol]
Catalyst: CDIPT:Mg2+/Mn2+ [endoplasmic reticulum membrane], CDP-diacylglycerol-inositol 3-phosphatidyltransferase activity (EC 2.7.8.11)
Where:
  Ins = myo-inositol
  CMP = cytidine 5'-monophosphate(2-)
  CDIPT:Mg2+/Mn2+ = complex of CDIPT (PIS1), Mg2+/Mn2+
  Mg2+/Mn2+ = any of Mg2+, Mn2+
References, PMID: 9407135
Leads on, in another pathway, to: PI is phosphorylated to PI4P by PI4KA/2B at the ER membrane (in Synthesis of PIPs at the ER membrane); PI is hydrolyzed to 2-acyl LPI by PLA2[13] (in Acyl chain remodelling of PI); PI is hydrolyzed to 1-acyl LPI by PLA2[12] (in Acyl chain remodelling of PI); PI is hydrolyzed to 1-acyl LPI by PLA2[11] (in Acyl chain remodelling of PI)

Genes (3): CDS1, PIS1, YOR022C